# Fatty acid biosynthesis - Halocella sp. SP3-1
KEGG pathway hals00061
Organism: Halocella sp. SP3-1 (Prokaryotes > Bacteria > Clostridia > Halocella)
Genes are placed on KEGG's reference pathway by orthology. The organism may not use every step.
Class: Metabolism > Lipid metabolism

## Fatty acid biosynthesis, elongation (module M00083, complete in this genome)
Step 1: Acetyl-[acyl-carrier protein] + Malonyl-[acyl-carrier protein] => Acetoacetyl-[acp]. Acetyl-[acyl-carrier protein] + Malonyl-[acyl-carrier protein] <=> Acetoacetyl-[acp] + CO2 + Acyl-carrier protein (R04355, EC 2.3.1.179). Catalysed by 3-oxoacyl-[acyl-carrier-protein] synthase II: fabF (D7D81_12455).
Step 2: Acetoacetyl-[acp] <=> (3R)-3-Hydroxybutanoyl-[acyl-carrier protein]. (3R)-3-Hydroxybutanoyl-[acyl-carrier protein] + NADP+ <=> Acetoacetyl-[acp] + NADPH + H+ (R04533, EC 1.1.1.100). Catalysed by 3-oxoacyl-[acyl-carrier protein] reductase: D7D81_07150, fabG (D7D81_12445), D7D81_19420.
Step 3: (3R)-3-Hydroxybutanoyl-[acyl-carrier protein] <=> But-2-enoyl-[acyl-carrier protein]. (3R)-3-Hydroxybutanoyl-[acyl-carrier protein] <=> But-2-enoyl-[acyl-carrier protein] + H2O (R04428, EC 4.2.1.59). Catalysed by 3-hydroxyacyl-[acyl-carrier-protein] dehydratase: fabZ (D7D81_04840).
Step 4: But-2-enoyl-[acyl-carrier protein] <=> Butyryl-[acp]. Butyryl-[acp] + NAD+ <=> But-2-enoyl-[acyl-carrier protein] + NADH + H+ (R04429, EC 1.3.1.9). Catalysed by enoyl-[acyl-carrier protein] reductase II: fabK (D7D81_12435).
Step 5: Butyryl-[acp] + Malonyl-[acyl-carrier protein] => 3-Oxohexanoyl-[acp]. Butyryl-[acp] + Malonyl-[acyl-carrier protein] <=> 3-Oxohexanoyl-[acp] + CO2 + Acyl-carrier protein (R04952, EC 2.3.1.179). Catalysed by 3-oxoacyl-[acyl-carrier-protein] synthase II: fabF.
Step 6: 3-Oxohexanoyl-[acp] <=> (3R)-3-Hydroxyhexanoyl-[acyl-carrier protein]. (3R)-3-Hydroxyhexanoyl-[acyl-carrier protein] + NADP+ <=> 3-Oxohexanoyl-[acp] + NADPH + H+ (R04953, EC 1.1.1.100). Catalysed by 3-oxoacyl-[acyl-carrier protein] reductase: D7D81_07150, fabG, D7D81_19420.
Step 7: (3R)-3-Hydroxyhexanoyl-[acyl-carrier protein] <=> trans-Hex-2-enoyl-[acp]. (3R)-3-Hydroxyhexanoyl-[acyl-carrier protein] <=> trans-Hex-2-enoyl-[acp] + H2O (R04954, EC 4.2.1.59). Catalysed by 3-hydroxyacyl-[acyl-carrier-protein] dehydratase: fabZ.
Step 8: trans-Hex-2-enoyl-[acp] <=> Hexanoyl-[acp]. Hexanoyl-[acp] + NAD+ <=> trans-Hex-2-enoyl-[acp] + NADH + H+ (R04955, EC 1.3.1.9). Catalysed by enoyl-[acyl-carrier protein] reductase II: fabK.
Step 9: Hexanoyl-[acp] + Malonyl-[acyl-carrier protein] => 3-Oxooctanoyl-[acp]. Hexanoyl-[acp] + Malonyl-[acyl-carrier protein] <=> 3-Oxooctanoyl-[acp] + CO2 + Acyl-carrier protein (R04957, EC 2.3.1.179). Catalysed by 3-oxoacyl-[acyl-carrier-protein] synthase II: fabF.
Step 10: 3-Oxooctanoyl-[acp] <=> (3R)-3-Hydroxyoctanoyl-[acyl-carrier protein]. (3R)-3-Hydroxyoctanoyl-[acyl-carrier protein] + NADP+ <=> 3-Oxooctanoyl-[acp] + NADPH + H+ (R04536, EC 1.1.1.100). Catalysed by 3-oxoacyl-[acyl-carrier protein] reductase: D7D81_07150, fabG, D7D81_19420.
Step 11: (3R)-3-Hydroxyoctanoyl-[acyl-carrier protein] <=> trans-Oct-2-enoyl-[acp]. (3R)-3-Hydroxyoctanoyl-[acyl-carrier protein] <=> trans-Oct-2-enoyl-[acp] + H2O (R04537, EC 4.2.1.59). Catalysed by 3-hydroxyacyl-[acyl-carrier-protein] dehydratase: fabZ.
Step 12: trans-Oct-2-enoyl-[acp] <=> Octanoyl-[acp]. Octanoyl-[acp] + NAD+ <=> trans-Oct-2-enoyl-[acp] + NADH + H+ (R04958, EC 1.3.1.9). Catalysed by enoyl-[acyl-carrier protein] reductase II: fabK.
Step 13: Octanoyl-[acp] + Malonyl-[acyl-carrier protein] => 3-Oxodecanoyl-[acp]. Octanoyl-[acp] + Malonyl-[acyl-carrier protein] <=> 3-Oxodecanoyl-[acp] + CO2 + Acyl-carrier protein (R04960, EC 2.3.1.179). Catalysed by 3-oxoacyl-[acyl-carrier-protein] synthase II: fabF.
Step 14: 3-Oxodecanoyl-[acp] <=> (3R)-3-Hydroxydecanoyl-[acyl-carrier protein]. (3R)-3-Hydroxydecanoyl-[acyl-carrier protein] + NADP+ <=> 3-Oxodecanoyl-[acp] + NADPH (R04534, EC 1.1.1.100). Catalysed by 3-oxoacyl-[acyl-carrier protein] reductase: D7D81_07150, fabG, D7D81_19420.
Step 15: (3R)-3-Hydroxydecanoyl-[acyl-carrier protein] <=> trans-Dec-2-enoyl-[acp]. (3R)-3-Hydroxydecanoyl-[acyl-carrier protein] <=> trans-Dec-2-enoyl-[acp] + H2O (R04535, EC 4.2.1.59). Catalysed by 3-hydroxyacyl-[acyl-carrier-protein] dehydratase: fabZ.
Step 16: trans-Dec-2-enoyl-[acp] <=> Decanoyl-[acp]. Decanoyl-[acp] + NAD+ <=> trans-Dec-2-enoyl-[acp] + NADH + H+ (R04961, EC 1.3.1.9). Catalysed by enoyl-[acyl-carrier protein] reductase II: fabK.
Step 17: Decanoyl-[acp] + Malonyl-[acyl-carrier protein] => 3-Oxododecanoyl-[acp]. Decanoyl-[acp] + Malonyl-[acyl-carrier protein] <=> 3-Oxododecanoyl-[acp] + CO2 + Acyl-carrier protein (R04963, EC 2.3.1.179). Catalysed by 3-oxoacyl-[acyl-carrier-protein] synthase II: fabF.
Step 18: 3-Oxododecanoyl-[acp] <=> (3R)-3-Hydroxydodecanoyl-[acyl-carrier protein]. (3R)-3-Hydroxydodecanoyl-[acyl-carrier protein] + NADP+ <=> 3-Oxododecanoyl-[acp] + NADPH + H+ (R04964, EC 1.1.1.100). Catalysed by 3-oxoacyl-[acyl-carrier protein] reductase: D7D81_07150, fabG, D7D81_19420.
Step 19: (3R)-3-Hydroxydodecanoyl-[acyl-carrier protein] <=> trans-Dodec-2-enoyl-[acp]. (3R)-3-Hydroxydodecanoyl-[acyl-carrier protein] <=> trans-Dodec-2-enoyl-[acp] + H2O (R04965, EC 4.2.1.59). Catalysed by 3-hydroxyacyl-[acyl-carrier-protein] dehydratase: fabZ.
Step 20: trans-Dodec-2-enoyl-[acp] <=> Dodecanoyl-[acyl-carrier protein]. Dodecanoyl-[acyl-carrier protein] + NAD+ <=> trans-Dodec-2-enoyl-[acp] + NADH + H+ (R04724, EC 1.3.1.9). Catalysed by enoyl-[acyl-carrier protein] reductase II: fabK.
Step 21: Dodecanoyl-[acyl-carrier protein] + Malonyl-[acyl-carrier protein] => 3-Oxotetradecanoyl-[acp]. Dodecanoyl-[acyl-carrier protein] + Malonyl-[acyl-carrier protein] <=> 3-Oxotetradecanoyl-[acp] + CO2 + Acyl-carrier protein (R04726, EC 2.3.1.179). Catalysed by 3-oxoacyl-[acyl-carrier-protein] synthase II: fabF.
Step 22: 3-Oxotetradecanoyl-[acp] <=> (3R)-3-Hydroxytetradecanoyl-[acyl-carrier protein]. (3R)-3-Hydroxytetradecanoyl-[acyl-carrier protein] + NADP+ <=> 3-Oxotetradecanoyl-[acp] + NADPH + H+ (R04566, EC 1.1.1.100). Catalysed by 3-oxoacyl-[acyl-carrier protein] reductase: D7D81_07150, fabG, D7D81_19420.
Step 23: (3R)-3-Hydroxytetradecanoyl-[acyl-carrier protein] <=> trans-Tetradec-2-enoyl-[acp]. (3R)-3-Hydroxytetradecanoyl-[acyl-carrier protein] <=> trans-Tetradec-2-enoyl-[acp] + H2O (R04568, EC 4.2.1.59). Catalysed by 3-hydroxyacyl-[acyl-carrier-protein] dehydratase: fabZ.
Step 24: trans-Tetradec-2-enoyl-[acp] <=> Tetradecanoyl-[acp]. Tetradecanoyl-[acp] + NAD+ <=> trans-Tetradec-2-enoyl-[acp] + NADH + H+ (R04966, EC 1.3.1.9). Catalysed by enoyl-[acyl-carrier protein] reductase II: fabK.
Step 25: Tetradecanoyl-[acp] + Malonyl-[acyl-carrier protein] => 3-Oxohexadecanoyl-[acp]. Tetradecanoyl-[acp] + Malonyl-[acyl-carrier protein] <=> 3-Oxohexadecanoyl-[acp] + CO2 + Acyl-carrier protein (R04968, EC 2.3.1.179). Catalysed by 3-oxoacyl-[acyl-carrier-protein] synthase II: fabF.
Step 26: 3-Oxohexadecanoyl-[acp] <=> (3R)-3-Hydroxypalmitoyl-[acyl-carrier protein]. (3R)-3-Hydroxypalmitoyl-[acyl-carrier protein] + NADP+ <=> 3-Oxohexadecanoyl-[acp] + NADPH + H+ (R04543, EC 1.1.1.100). Catalysed by 3-oxoacyl-[acyl-carrier protein] reductase: D7D81_07150, fabG, D7D81_19420.
Step 27: (3R)-3-Hydroxypalmitoyl-[acyl-carrier protein] <=> trans-Hexadec-2-enoyl-[acp]. (3R)-3-Hydroxypalmitoyl-[acyl-carrier protein] <=> trans-Hexadec-2-enoyl-[acp] + H2O (R04544, EC 4.2.1.59). Catalysed by 3-hydroxyacyl-[acyl-carrier-protein] dehydratase: fabZ.
Step 28: trans-Hexadec-2-enoyl-[acp] <=> Hexadecanoyl-[acp]. Hexadecanoyl-[acp] + NAD+ <=> trans-Hexadec-2-enoyl-[acp] + NADH + H+ (R04969, EC 1.3.1.9). Catalysed by enoyl-[acyl-carrier protein] reductase II: fabK.

## Fatty acid biosynthesis, initiation (module M00082, complete in this genome)
Step 1: Acetyl-CoA <=> Malonyl-CoA. ATP + Acetyl-CoA + HCO3- <=> ADP + Orthophosphate + Malonyl-CoA (R00742, EC 6.4.1.2). Catalysed by acetyl-CoA carboxylase, biotin carboxylase subunit: accC (D7D81_14320); acetyl-CoA carboxylase carboxyl transferase subunit alpha: D7D81_17300; acetyl-CoA carboxylase carboxyl transferase subunit beta: D7D81_17305; acetyl-CoA carboxylase biotin carboxyl carrier protein: accB (D7D81_14325).
Step 2: Malonyl-CoA => Malonyl-[acyl-carrier protein]. Malonyl-CoA + Acyl-carrier protein <=> CoA + Malonyl-[acyl-carrier protein] (R01626, EC 2.3.1.39). Catalysed by [acyl-carrier-protein] S-malonyltransferase: fabD (D7D81_12440).
Step 3: From the substrate of step 1: Acetyl-CoA => Acetyl-[acyl-carrier protein]. Reaction R01624. No gene is listed for this step.
Step 4: Acetyl-[acyl-carrier protein] + Malonyl-[acyl-carrier protein] => Acetoacetyl-[acp]. Reaction R04355 (fabF), as in step 1 of module M00083.
* Alternative to steps 3-4: Acetyl-CoA + Malonyl-[acyl-carrier protein] => Acetoacetyl-[acp]. Acetyl-CoA + Malonyl-[acyl-carrier protein] <=> Acetoacetyl-[acp] + CoA + CO2 (R10707, EC 2.3.1.180). Catalysed by 3-oxoacyl-[acyl-carrier-protein] synthase III: D7D81_12430, D7D81_18570.

## Further reactions
* Acyl-[acyl-carrier protein] + Malonyl-[acyl-carrier protein] => 3-Oxoacyl-[acyl-carrier protein]. Acyl-[acyl-carrier protein] + Malonyl-[acyl-carrier protein] <=> 3-Oxoacyl-[acyl-carrier protein] + CO2 + Acyl-carrier protein (R02768, EC 2.3.1.179). Catalysed by 3-oxoacyl-[acyl-carrier-protein] synthase II: fabF.
* 3-Oxoacyl-[acyl-carrier protein] <=> (3R)-3-Hydroxyacyl-[acyl-carrier protein]. (3R)-3-Hydroxyacyl-[acyl-carrier protein] + NADP+ <=> 3-Oxoacyl-[acyl-carrier protein] + NADPH + H+ (R02767, EC 1.1.1.100). Catalysed by 3-oxoacyl-[acyl-carrier protein] reductase: D7D81_07150, fabG, D7D81_19420.
* (3R)-3-Hydroxyacyl-[acyl-carrier protein] <=> trans-2,3-Dehydroacyl-[acyl-carrier protein]. (3R)-3-Hydroxyacyl-[acyl-carrier protein] <=> trans-2,3-Dehydroacyl-[acyl-carrier protein] + H2O (R10208, EC 4.2.1.59). Catalysed by 3-hydroxyacyl-[acyl-carrier-protein] dehydratase: fabZ.
* trans-2,3-Dehydroacyl-[acyl-carrier protein] <=> Acyl-[acyl-carrier protein]. Acyl-[acyl-carrier protein] + NAD+ <=> trans-2,3-Dehydroacyl-[acyl-carrier protein] + NADH + H+ (R01403, EC 1.3.1.9). Catalysed by enoyl-[acyl-carrier protein] reductase II: fabK.
* Hexadecanoyl-[acp] + Malonyl-[acyl-carrier protein] => 3-Oxostearoyl-[acp]. Hexadecanoyl-[acp] + Malonyl-[acyl-carrier protein] <=> 3-Oxostearoyl-[acp] + Acyl-carrier protein + CO2 (R07762, EC 2.3.1.179). Catalysed by 3-oxoacyl-[acyl-carrier-protein] synthase II: fabF.
* 3-Oxostearoyl-[acp] <=> (3R)-3-Hydroxyoctadecanoyl-[acyl-carrier protein]. 3-Oxostearoyl-[acp] + NADPH + H+ <=> (3R)-3-Hydroxyoctadecanoyl-[acyl-carrier protein] + NADP+ (R07763, EC 1.1.1.100). Catalysed by 3-oxoacyl-[acyl-carrier protein] reductase: D7D81_07150, fabG, D7D81_19420.
* (3R)-3-Hydroxyoctadecanoyl-[acyl-carrier protein] <=> (2E)-Octadecenoyl-[acp]. (3R)-3-Hydroxyoctadecanoyl-[acyl-carrier protein] <=> (2E)-Octadecenoyl-[acp] + H2O (R07764, EC 2.3.1.-, 4.2.1.-). Catalysed by 3-hydroxyacyl-[acyl-carrier-protein] dehydratase: fabZ.
* (2E)-Octadecenoyl-[acp] <=> Octadecanoyl-[acyl-carrier protein]. (2E)-Octadecenoyl-[acp] + NADH + H+ <=> Octadecanoyl-[acyl-carrier protein] + NAD+ (R07765, EC 1.3.1.9). Catalysed by enoyl-[acyl-carrier protein] reductase II: fabK.

## Other genes on the map
* D7D81_12450: acyl carrier protein [K02078]

## Modules complete in this genome
* Fatty acid biosynthesis, initiation (M00082)
* Fatty acid biosynthesis, elongation (M00083)
